Organism: Aegilops tauschii
Source: MapMan bin assignment (PLAZA 5.0)

Genes assigned to this bin (1):
- AET2Gv20233300

MapMan bin: DNA damage response > DNA repair polymerase activities > DNA polymerase zeta heterodimer > catalytic subunit REV3
Identifier: 14.2.6.1
Parent bin: DNA damage response > DNA repair polymerase activities > DNA polymerase zeta heterodimer
